Coenzyme A biosynthesis in Photobacterium profundum SS9

Class: Cofactor biosynthesis. Proteins placed by automatic annotation (unreviewed entries).

Sub-pathway: CoA from (R)-pantothenate
Step 1 of 5: pantothenate kinase (EC 2.7.1.33). Genes: PA4279 (PBPRA3444, Q6LLV4)
  (R)-pantothenate + ATP = (R)-4'-phosphopantothenate + ADP + H(+) [RHEA:16373]
Step 3 of 5: phosphopantothenoylcysteine decarboxylase (EC 4.1.1.36); phosphopantothenate--cysteine ligase (CTP) (EC 6.3.2.5). Genes: STM3730 (PBPRA0201, Q6LVN5)
  N-[(R)-4-phosphopantothenoyl]-L-cysteine + H(+) = (R)-4'-phosphopantetheine + CO2 [RHEA:16793]
  (R)-4'-phosphopantothenate + L-cysteine + CTP = N-[(R)-4-phosphopantothenoyl]-L-cysteine + CMP + diphosphate + H(+) [RHEA:19397]
